# Fructose and mannose metabolism - Homoserinibacter sp. YIM 151385
KEGG pathway hom00051
Organism: Homoserinibacter sp. YIM 151385 (Prokaryotes > Bacteria > Actinomycetota > Homoserinibacter)
The steps and any description are KEGG's general ones. This genome's genes are matched to them by orthology.
Class: Metabolism > Carbohydrate metabolism

GDP-Man biosynthesis, Fru-6P => GDP-Man (module M01000, partly present)
Step 1: D-Fructose 6-phosphate <=> D-Mannose 6-phosphate. D-Mannose 6-phosphate <=> D-Fructose 6-phosphate (R00772, EC 5.3.1.8). Catalysed by mannose-6-phosphate isomerase: manA (OF852_12865).
Step 2: D-Mannose 6-phosphate <=> D-Mannose 1-phosphate (R01818, EC 5.4.2.8). Catalysed by phosphomannomutase: OF852_12905, OF852_07630.
Step 3: D-Mannose 1-phosphate => GDP-mannose. Reaction R00885. No gene is listed for this step.

Further reactions
GDP-mannose => GDP-4-dehydro-6-deoxy-D-mannose. GDP-mannose <=> GDP-4-dehydro-6-deoxy-D-mannose + H2O (R00888, EC 4.2.1.47). Catalysed by GDPmannose 4,6-dehydratase: OF852_12790, OF852_12795.
D-Fructose 6-phosphate => D-Fructose 1,6-bisphosphate. ATP + D-Fructose 6-phosphate <=> ADP + D-Fructose 1,6-bisphosphate (R00756, EC 2.7.1.11). Catalysed by ATP-dependent phosphofructokinase / diphosphate-dependent phosphofructokinase: OF852_09580.
D-Fructose 1,6-bisphosphate => D-Fructose 6-phosphate. D-Fructose 1,6-bisphosphate + H2O <=> D-Fructose 6-phosphate + Orthophosphate (R00762, EC 3.1.3.11). Catalysed by fructose-1,6-bisphosphatase II: glpX (OF852_00465).
D-Fructose 6-phosphate <=> D-Fructose 1,6-bisphosphate. Diphosphate + D-Fructose 6-phosphate <=> Orthophosphate + D-Fructose 1,6-bisphosphate (R00764, EC 2.7.1.90). Catalysed by ATP-dependent phosphofructokinase / diphosphate-dependent phosphofructokinase: OF852_09580.
D-Fructose 1,6-bisphosphate <=> D-Glyceraldehyde 3-phosphate. D-Fructose 1,6-bisphosphate <=> Glycerone phosphate + D-Glyceraldehyde 3-phosphate (R01068, EC 4.1.2.13). Catalysed by fructose-bisphosphate aldolase, class II: fbaA (OF852_00440), OF852_07350.
D-Glyceraldehyde 3-phosphate <=> Glycerone phosphate (R01015, EC 5.3.1.1). Catalysed by triosephosphate isomerase (TIM): tpiA (OF852_03175).
D-Fructose 1-phosphate <=> Glycerone phosphate + D-Glyceraldehyde (R02568, EC 4.1.2.13). Catalysed by fructose-bisphosphate aldolase, class II: fbaA, OF852_07350.
D-Fructose 1-phosphate => D-Fructose 1,6-bisphosphate. ATP + D-Fructose 1-phosphate <=> ADP + D-Fructose 1,6-bisphosphate (R13203, EC 2.7.1.56). Catalysed by 1-phosphofructokinase: OF852_13320, OF852_03275.
D-Sorbitol <=> D-Fructose. D-Sorbitol + NAD+ <=> D-Fructose + NADH + H+ (R00875, EC 1.1.1.14). Catalysed by L-iditol 2-dehydrogenase: OF852_03255, OF852_06720, OF852_08650.
alpha-D-Glucose <=> D-Fructose (R00878, EC 5.3.1.5). Catalysed by xylose isomerase: OF852_13560.
D-Sorbitol => alpha-D-Glucose. D-Sorbitol + Oxygen <=> alpha-D-Glucose + Hydrogen peroxide (R11620, EC 1.1.3.41). Catalysed by alditol oxidase: OF852_05130.
D-Allose 6-phosphate <=> D-Allulose 6-phosphate (R09030, EC 5.3.1.6). Catalysed by ribose 5-phosphate isomerase B: OF852_05490.
D-Mannitol 1-phosphate <=> D-Fructose 6-phosphate. D-Mannitol 1-phosphate + NAD+ <=> D-Fructose 6-phosphate + NADH + H+ (R00758, EC 1.1.1.17). Catalysed by mannitol-1-phosphate 5-dehydrogenase: OF852_06810.
Mannitol => D-Mannitol 1-phosphate. Protein N(pi)-phospho-L-histidine + Mannitol <=> Protein histidine + D-Mannitol 1-phosphate (R02704, EC 2.7.1.197). Catalysed by mannitol PTS system EIIA component: OF852_03260; mannitol PTS system EIICBA or EIICB component: OF852_03270.

Compounds on the reference map, across all species
D-Fructose 6-phosphate; D-Fructose; GDP-mannose; Glycerone phosphate; D-Glyceraldehyde 3-phosphate; D-Mannose; (S)-Lactate; L-Sorbose; alpha-D-Glucose; D-Mannose 6-phosphate; GDP-L-fucose; D-Fructose 1,6-bisphosphate; Mannitol; (S)-Lactaldehyde; Mannan; L-Rhamnose; D-Glyceraldehyde; D-Mannose 1-phosphate; D-Mannitol 1-phosphate; beta-D-Fructose 2,6-bisphosphate; D-Sorbitol; L-Rhamnulose; GDP-D-mannuronate; L-Fucose; D-Fructose 1-phosphate; Sorbitol 6-phosphate; L-Fuculose 1-phosphate; L-Rhamnulose 1-phosphate; GDP-4-dehydro-6-deoxy-D-mannose; Fructan; D-Allose; L-Fuconate; L-Fuculose; (Alginate)n; L-Rhamnonate; L-Rhamnofuranose; 1,4-beta-D-Mannan; Sorbose 1-phosphate; D-Allose 6-phosphate; GDP-6-deoxy-D-talose; L-Fucose 1-phosphate; L-Rhamnono-1,4-lactone; GDP-6-deoxy-D-mannose; beta-D-Fructose 2-phosphate; 2-Dehydro-3-deoxy-L-fuconate; 2-Dehydro-3-deoxy-L-rhamnonate; (beta-D-Mannuronate)n; Oligouronide with 4-deoxy-alpha-L-erythro-hex-4-enopyranuronosyl group; ADP-mannose; 2-(alpha-D-Mannosyl)-3-phosphoglycerate; 2-O-(alpha-D-Mannosyl)-D-glycerate; L-Fucono-1,5-lactone; D-Allulose 6-phosphate; 2,4-Diketo-3-deoxy-L-fuconate; beta-L-Fucopyranose

Related pathways
Glycolysis / Gluconeogenesis; Galactose metabolism; Ascorbate and aldarate metabolism; Amino sugar and nucleotide sugar metabolism; Pyruvate metabolism
